A KEGG organism pathway
Organism: Burkholderia pseudomallei 1710b (Prokaryotes > Bacteria > Betaproteobacteria > Burkholderia)
Projected from a reference pathway through KEGG orthologs, so not all of it need apply to this organism.

Reaction sequence 1 (genes listed for only part of it):
1. D-Glucose 1-phosphate => dTDP-glucose. dTTP + D-Glucose 1-phosphate <=> Diphosphate + dTDP-glucose (R02328, EC 2.7.7.24). Catalysed by glucose-1-phosphate thymidylyltransferase: rfbA (BURPS1710b_3162).
2. dTDP-glucose => dTDP-4-oxo-6-deoxy-D-glucose. dTDP-glucose <=> dTDP-4-oxo-6-deoxy-D-glucose + H2O (R06513, EC 4.2.1.46). Catalysed by dTDP-glucose 4,6-dehydratase: rfbB (BURPS1710b_3163).
3. dTDP-4-oxo-6-deoxy-D-glucose => dTDP-4-dehydro-beta-L-rhamnose. Reaction R06514. No gene is listed for this step.
4. dTDP-4-dehydro-beta-L-rhamnose => dTDP-L-rhamnose. dTDP-L-rhamnose + NADP+ <=> dTDP-4-dehydro-beta-L-rhamnose + NADPH + H+ (R02777, EC 1.1.1.133). Catalysed by dTDP-4-dehydrorhamnose reductase: rfbD (BURPS1710b_3161).

Further reactions:
- dTDP-6-deoxy-beta-L-talose <=> dTDP-L-rhamnose (R10279, EC 5.1.3.25). Catalysed by dTDP-L-rhamnose 4-epimerase: wbiB (BURPS1710b_3157).

The pathway described above: Polyketide sugar unit biosynthesis - Burkholderia pseudomallei 1710b
KEGG pathway bpm00523
Class: Metabolism > Metabolism of terpenoids and polyketides
